Organism: Pseudomonas taiwanensis. Proteins placed by automatic annotation (unreviewed entries).

Sub-pathway: N-carbamoylputrescine from agmatine
Step 1 of 1: agmatine deiminase (EC 3.5.3.12). Genes: aguA (ICN73_05275, A0A7L9GIF2)
  agmatine + H2O = N-carbamoylputrescine + NH4(+) [RHEA:18037]

Pathway: putrescine biosynthesis via agmatine pathway (amine and polyamine biosynthesis) in Pseudomonas taiwanensis.
